Carbohydrate metabolism > sucrose metabolism > degradation
Lolium perenne, MapMan bin assignment (PLAZA 5.0)

Identifier: 3.1.4
Parent bin: Carbohydrate metabolism > sucrose metabolism
Child terms with annotated genes: Carbohydrate metabolism > sucrose metabolism > degradation > invertase activities (30); Carbohydrate metabolism > sucrose metabolism > degradation > sucrose synthase (7); Carbohydrate metabolism > sucrose metabolism > degradation > hexokinase (10); Carbohydrate metabolism > sucrose metabolism > degradation > fructose kinase (4)

Carbohydrate metabolism > sucrose metabolism > degradation > invertase activities (30):
- V3.Lp_chr2_0G1394
- V3.Lp_chr2_0G15284
- V3.Lp_chr2_0G15438
- V3.Lp_chr2_0G15446
- V3.Lp_chr2_0G18406
- V3.Lp_chr2_0G22944
- V3.Lp_chr2_0G23514
- V3.Lp_chr2_0G23526
- V3.Lp_chr2_0G23534
- V3.Lp_chr3_0G11496
- V3.Lp_chr3_0G25508
- V3.Lp_chr3_0G25514
- V3.Lp_chr3_0G26072
- V3.Lp_chr3_0G3734
- V3.Lp_chr4_0G11938
- V3.Lp_chr4_0G126
- V3.Lp_chr4_0G21736
- V3.Lp_chr4_0G26006
- V3.Lp_chr4_0G5904
- V3.Lp_chr6_0G10138
- V3.Lp_chr6_0G10722
- V3.Lp_chr6_0G2990
- V3.Lp_chr6_0G2998
- V3.Lp_chr6_0G3944
- V3.Lp_chr6_0G694
- V3.Lp_chr6_0G9570
- V3.Lp_chr7_0.1G62
- V3.Lp_chr7_0.1G64
- V3.Lp_chr7_0.1G76
- V3.Lp_scaffold_633G110

Carbohydrate metabolism > sucrose metabolism > degradation > sucrose synthase (7):
V3.Lp_chr2_0G19186, V3.Lp_chr4_0G17952, V3.Lp_chr7_0.1G1720, V3.Lp_chr1_0G9204, V3.Lp_chr7_0.1G12568, V3.Lp_chr4_0G20808, V3.Lp_chr2_0G5016

Carbohydrate metabolism > sucrose metabolism > degradation > hexokinase (10):
V3.Lp_chr1_0G17768, V3.Lp_chr5_0G3570, V3.Lp_chr2_0G2112, V3.Lp_chr3_0G8422, V3.Lp_chr1_0G13578, V3.Lp_scaffold_279G18, V3.Lp_chr3_0G16390, V3.Lp_chr3_0G17346, V3.Lp_chr1_0G5154, V3.Lp_chr3_0G23922

Carbohydrate metabolism > sucrose metabolism > degradation > fructose kinase (4):
V3.Lp_chr3_0G21600, V3.Lp_chr4_0G1002, V3.Lp_chr6_0G15676, V3.Lp_chr7_0.1G7836
